Tricarboxylic acid cycle and glyoxylate/dicarboxylate metabolism in Cynoglossus semilaevis
Subsystem of 244447 (GEMsforTrophicLevels), a genome-scale metabolic model of Cynoglossus semilaevis. It holds 45 reactions and 59 genes.

1. HMR_4111, EC 1.1.1.42
   H+ + oxalosuccinate -> AKG + CO2  (cytosol)
   Genes: idh1 or LOC103379375 or idh2
   Evidence: PMID 16489927, 9866202

2. HMR_4112, EC 1.1.1.42
   H+ + oxalosuccinate -> AKG + CO2  (mitochondria)
   Genes: idh1 or LOC103379375 or idh2
   Evidence: PMID 16489927, 9866202

3. HMR_4209, EC 1.2.4.2
   AKG + H+ + thiamin-PP -> 3-carboxy-1-hydroxypropyl-ThPP + CO2  (mitochondria)
   Genes: ogdhl or ENSCSEG00000004707 or ogdhb or ogdha or dhtkd1
   Evidence: PMID 10676873, 3207422

4. HMR_6413, EC 1.2.4.2
   3-carboxy-1-hydroxypropyl-ThPP + lipoamide -> S-succinyldihydrolipoamide + thiamin-PP  (mitochondria)
   Genes: ogdhl or ENSCSEG00000004707 or ogdhb or ogdha or dhtkd1
   Evidence: PMID 10676873

5. HMR_6414, EC 2.3.1.61
   CoA + S-succinyldihydrolipoamide <-> dihydrolipoamide + succinyl-CoA  (mitochondria)
   Genes: dlst
   Evidence: PMID 8076640, 9620315

6. HMR_3787, EC 2.8.3.5
   acetoacetate + succinyl-CoA -> acetoacetyl-CoA + succinate  (mitochondria)
   Genes: oxct1a
   Evidence: PMID 8751852

7. HMR_4147, EC 6.2.1.4
   CoA + GTP + succinate <-> GDP + Pi + succinyl-CoA  (mitochondria)
   Genes: (suclg2 and suclg1) or (suclg1 and sucla2)
   Evidence: PMID 2943604, 3422742, 3956747, 9765291

8. HMR_4152, EC 6.2.1.5
   ADP + Pi + succinyl-CoA <-> ATP + CoA + succinate  (mitochondria)
   Genes: (suclg2 and suclg1) or (suclg1 and sucla2)
   Evidence: PMID 2943604, 3956747, 9765291

9. HMR_4652, EC 1.3.5.1
   fumarate + ubiquinol <-> succinate + ubiquinone  (mitochondria)
   Genes: sdhb and sdhdb and sdha and sdhc
   Evidence: PMID 2843227

10. HMR_8743, EC 1.3.5.1
   FADH2 + fumarate <-> FAD + succinate  (mitochondria)
   Genes: sdhb and sdhdb and sdha and sdhc

11. HMR_5297, EC 1.2.4.2
   AKG + CoA + NAD+ -> CO2 + NADH + succinyl-CoA  (mitochondria)
   Genes: (ogdhb or ogdha) and dlst and dld
   Evidence: PMID 18004749, 18206986, 3207422

12. HMR_6411, EC 1.2.4.2
   AKG + H+ + lipoamide -> CO2 + S-succinyldihydrolipoamide  (mitochondria)
   Genes: ogdhl or ENSCSEG00000004707 or ogdhb or ogdha or dhtkd1
   Evidence: PMID 10676873

13. HMR_4113, EC 1.1.1.42
   H+ + oxalosuccinate -> AKG + CO2  (peroxisome)
   Genes: idh1 or LOC103379375 or idh2
   Evidence: PMID 16489927, 9866202

14. HMR_4149, EC 2.3.3.8
   ATP + citrate + CoA -> acetyl-CoA + ADP + OAA + Pi  (cytosol)
   Genes: aclyb or aclya
   Evidence: PMID 1371749, 7417478

15. HMR_4139, EC 1.1.1.37
   H+ + NADH + OAA <-> malate + NAD+  (cytosol)
   Genes: LOC103386933 or LOC103383894 or mdh1b
   Evidence: PMID 6625603, 7305925

16. HMR_4408, EC 4.2.1.2
   fumarate + H2O <-> malate  (cytosol)
   Genes: fh
   Evidence: PMID 7287666

17. HMR_4410, EC 4.2.1.2
   fumarate + H2O <-> malate  (mitochondria)
   Genes: fh
   Evidence: PMID 7287666

18. HMR_4141, EC 1.1.1.37
   H+ + NADH + OAA <-> malate + NAD+  (mitochondria)
   Genes: mdh2
   Evidence: PMID 6625603, 7305925

19. HMR_4454, EC 4.2.1.3
   citrate <-> isocitrate  (cytosol)
   Genes: ireb2 or aco1
   Evidence: PMID 15263083, 16511074

20. HMR_0710, EC 1.1.1.42
   isocitrate + NADP+ -> AKG + CO2 + NADPH  (cytosol)
   Genes: idh1 or LOC103379375 or idh2
   Evidence: PMID 10521434, 15173171

21. HMR_4585, EC 1.1.1.42
   H+ + NADPH + oxalosuccinate <-> isocitrate + NADP+  (cytosol)
   Genes: idh1 or LOC103379375 or idh2
   Evidence: PMID 10521434, 16489927, 9866202

22. HMR_4458, EC 4.2.1.3
   cis-aconitate + H2O <-> citrate  (mitochondria)
   Genes: LOC103393323 or aco1 or aco2
   Evidence: PMID 15263083, 16511074

23. HMR_4145, EC 2.3.3.1, 2.3.3.3
   citrate + CoA + H+ <-> acetyl-CoA + H2O + OAA  (mitochondria)
   Genes: cs
   Evidence: PMID 12549038

24. HMR_4456, EC 4.2.1.3
   citrate <-> isocitrate  (mitochondria)
   Genes: LOC103393323 or aco1 or aco2
   Evidence: PMID 15263083, 16511074

25. HMR_3957, EC 1.1.1.41
   isocitrate + NAD+ -> AKG + CO2 + NADH  (mitochondria)
   Genes: idh3g or idh3a or LOC103378915 or LOC103385211 or idh3b

26. HMR_3958, EC 1.1.1.42
   isocitrate + NADP+ -> AKG + CO2 + NADPH  (mitochondria)
   Genes: idh1 or LOC103379375 or idh2

27. HMR_4586, EC 1.1.1.42
   H+ + NADPH + oxalosuccinate <-> isocitrate + NADP+  (mitochondria)
   Genes: idh1 or LOC103379375 or idh2
   Evidence: PMID 10521434, 16489927, 9866202

28. HMR_4588, EC 1.1.1.42
   H+ + NADH + oxalosuccinate <-> isocitrate + NAD+  (mitochondria)
   Genes: idh1 or LOC103379375 or idh2
   Evidence: PMID 10521434, 16489927, 18484410, 9866202

29. HMR_4589, EC 4.2.1.3
   cis-aconitate + H2O <-> isocitrate  (mitochondria)
   Genes: LOC103393323 or aco1 or aco2
   Evidence: PMID 15263083, 16511074

30. HMR_4465, EC 1.1.1.79, 1.1.1.81
   H+ + hydroxypyruvate + NADPH -> glycerate + NADP+  (cytosol)
   Genes: grhpra
   Evidence: PMID 2689175, 4835376, 8120891, 9463747

31. HMR_8781
   ATP + glycerate -> 2-phospho-D-glycerate + ADP + H+  (cytosol)

32. HMR_4587, EC 1.1.1.42
   H+ + NADPH + oxalosuccinate <-> isocitrate + NADP+  (peroxisome)
   Genes: idh1 or LOC103379375 or idh2
   Evidence: PMID 10521434, 16489927, 9866202

33. HMR_7706, EC 1.1.3.15
   glycolate + O2 -> glyoxalate + H2O2  (peroxisome)
   Genes: hao2 or hao1

34. HMR_7704, EC 1.1.3.15
   glyoxalate + H2O + O2 -> H+ + H2O2 + oxalate  (peroxisome)
   Genes: hao2 or hao1

35. HMR_8772, EC 2.7.1.3
   ATP + D-xylulose -> ADP + D-xylulose-1-phosphate + H+  (cytosol)
   Genes: khk

36. HMR_8773, EC 4.1.2.13
   D-xylulose-1-phosphate <-> DHAP + glycolaldehyde  (cytosol)
   Genes: aldocb or aldob or LOC103378293 or aldoab

37. HMR_8775, EC 1.2.1.4, 1.2.1.5
   glycolaldehyde + H2O + NAD+ -> glycolate + 2 H+ + NADH  (cytosol)
   Genes: LOC103398401 or aldh3a2a or LOC103377642 or aldh1a3 or aldh9a1b or ENSCSEG00000013193 or aldh7a1 or aldh3b1 or aldh3b4 or aldh3a2b

38. HMR_8774
   H+ + hydroxypyruvate -> CO2 + glycolaldehyde  (cytosol)

39. HMR_8777
   H+ + hydroxypyruvate -> CO2 + glycolaldehyde  (mitochondria)

40. HMR_8778, EC 1.2.1.3
   glycolaldehyde + H2O + NAD+ -> glycolate + 2 H+ + NADH  (mitochondria)
   Genes: LOC103398401 or aldh3a2a or LOC103377642 or LOC103388719 or aldh9a1b or aldh7a1 or aldh3a2b

41. HMR_8779
   glyoxalate + H+ + NADPH -> glycolate + NADP+  (mitochondria)
   Genes: grhpra

42. HMR_8780, EC 1.1.1.27
   glyoxalate + H2O + NAD+ -> 2 H+ + NADH + oxalate  (cytosol)
   Genes: ldhd or uevld or LOC103380556 or LOC103383025

43. HMR_8782, EC 1.1.1.79, 1.1.1.81
   H+ + hydroxypyruvate + NADH -> glycerate + NAD+  (cytosol)
   Genes: grhpra

44. Hydroxypyruvate Reductase (NADH) (HPYRR2x), EC 1.1.1.27
   3 H+ + 2 hydroxypyruvate + NADH -> NAD+ + 2 (S)-Glycerate  (cytosol)
   Genes: ((LOC103380556 or LOC103383025) and ldha) or ldhd or ldha or LOC103380556 or LOC103383025
   Evidence: PMID 14635115, 5635456

45. Malate Dehydrogenase, Peroxisomal (MDHx)
   NAD+ + malate <-> H+ + NADH + OAA  (peroxisome)
   Evidence: PMID 17173541

Genes: idh1, LOC103379375, idh2, oxct1a, idh3g, idh3a, LOC103378915, LOC103385211, idh3b, LOC103386933, LOC103383894, mdh1b, mdh2, cs, suclg2, suclg1, sucla2, aclyb, aclya, ogdhl, ENSCSEG00000004707, ogdhb, ogdha, dhtkd1, fh, ireb2, aco1, LOC103393323, aco2, grhpra, sdhb, sdhdb, sdha, sdhc, dlst, dld, hao2, hao1, khk, aldocb, aldob, LOC103378293, aldoab, LOC103398401, aldh3a2a, LOC103377642, aldh1a3, aldh9a1b, ENSCSEG00000013193, aldh7a1, aldh3b1, aldh3b4, aldh3a2b, LOC103388719, ldhd, uevld, LOC103380556, LOC103383025, ldha